# Photosynthesis > photorespiration > serine hydroxymethyltransferase (SHM)

Organism: Chenopodium quinoa
Source: MapMan bin assignment (PLAZA 5.0)

Genes assigned to this bin (10):
LOC110712734, AUR62022049, LOC110706418, LOC110711741, LOC110713544, LOC110714912, LOC110709837, LOC110705473, LOC110694498, LOC110724681

Identifier: 1.3.5
Parent bin: Photosynthesis > photorespiration
